Osmoregulated periplasmic glucan (OPG) biosynthesis in Pseudothioclava arenosa

Class: Glycan metabolism. Proteins placed by automatic annotation (unreviewed entries).

Other members. Genes: CLN94_11165 (A0A2A4CL97)
